Organism: Anthoceros agrestis
Source: MapMan bin assignment (PLAZA 5.0)

Enoyl-CoA hydratase (1):
AagrBONN_evm.TU.Sc2ySwM_362.677

3-ketoacyl-CoA thiolase (1):
AagrBONN_evm.TU.Sc2ySwM_368.694

Acetyl-CoA carboxylase (1):
AagrBONN_evm.TU.Sc2ySwM_228.4168

MapMan bin: Secondary metabolism > phenolics > flavonoid biosynthesis > polyketide/acetate pathway
Identifier: 9.2.2.1
Parent bin: Secondary metabolism > phenolics > flavonoid biosynthesis
Child terms with annotated genes: Secondary metabolism > phenolics > flavonoid biosynthesis > polyketide/acetate pathway > enoyl-CoA hydratase (ECH) (1); Secondary metabolism > phenolics > flavonoid biosynthesis > polyketide/acetate pathway > 3-ketoacyl-CoA thiolase (KAT) (1); Secondary metabolism > phenolics > flavonoid biosynthesis > polyketide/acetate pathway > acetyl-CoA carboxylase (ACC) (1)
